One subsystem of Gut microbiome atlas model msp_0996, a genome-scale metabolic model of unclassified Clostridiales 4 (metagenomic species pangenome msp_0996): 7 reactions.
The model file names no subsystems; reactions are grouped by the subsystem or pathway that their identifiers have in BiGG, VMH, KEGG or MetaCyc, so a group may be only a fragment of its pathway.

1. butyraldehyde:NAD+ oxidoreductase (CoA-acetylating), EC 1.2.1.10, 1.2.1.57
   NAD + CoA + Butanal => NADH + H+ + Butyryl-CoA  (cytosol)

2. 4-Hydroxybutanoate:NAD+ oxidoreductase, EC 1.1.1.61
   NADH + H+ + 4-Oxobutanoate => NAD + 4-Hydroxybutanoate  (cytosol)

3. acetyl-CoA: 4-hydroxybutanoate CoA transferase, EC 2.8.3.-
   Acetyl-CoA + 4-Hydroxybutanoate <=> Acetate + 4-Hydroxybutyryl-CoA  (cytosol)

4. 4-hydroxybutyryl-CoA dehydratase, EC 4.2.1.120
   4-Hydroxybutyryl-CoA <=> H2O + 3-Butenoyl-CoA  (cytosol)

5. Vinylacetyl-CoA delta3-delta2-isomerase, EC 5.3.3.3
   3-Butenoyl-CoA <=> Crotonyl-CoA  (cytosol)

6. Acetoin:NAD+ oxidoreductase, EC 1.1.1.5, 1.1.1.4
   NADH + H+ + DTYL => NAD + ACTN  (cytosol)

7. (S,S)-Butane-2,3-diol:NAD+ oxidoreductase, EC 1.1.1.76
   NADH + H+ + ACTN => NAD + (S,S)-2,3-Butanediol  (cytosol)

Subsystem: Butanoate metabolism